A KEGG organism pathway
Organism: Duganella dendranthematis (Prokaryotes > Bacteria > Betaproteobacteria > Duganella)
The steps and any description are KEGG's general ones. This genome's genes are matched to them by orthology.

[Reaction sequence 1]
1) Pyruvate + Thiamin diphosphate => 2-(alpha-Hydroxyethyl)thiamine diphosphate. Pyruvate + Thiamin diphosphate <=> 2-(alpha-Hydroxyethyl)thiamine diphosphate + CO2 (R00014, EC 1.2.4.1). Catalysed by pyruvate dehydrogenase E1 component: aceE (HH213_04975).
2) 2-(alpha-Hydroxyethyl)thiamine diphosphate + Enzyme N6-(lipoyl)lysine <=> [Dihydrolipoyllysine-residue acetyltransferase] S-acetyldihydrolipoyllysine + Thiamin diphosphate (R03270, EC 1.2.4.1). Catalysed by pyruvate dehydrogenase E1 component: aceE.
3) [Dihydrolipoyllysine-residue acetyltransferase] S-acetyldihydrolipoyllysine => Acetyl-CoA + Enzyme N6-(dihydrolipoyl)lysine. Acetyl-CoA + Enzyme N6-(dihydrolipoyl)lysine <=> CoA + [Dihydrolipoyllysine-residue acetyltransferase] S-acetyldihydrolipoyllysine (R02569, EC 2.3.1.12). Catalysed by pyruvate dehydrogenase E2 component (dihydrolipoyllysine-residue acetyltransferase): aceF (HH213_04970).
* Alternative to steps 1-3: Pyruvate => Acetyl-CoA. Pyruvate + CoA + NAD+ <=> Acetyl-CoA + CO2 + NADH + H+ (R00209, EC 1.2.1.104). Catalysed by pyruvate dehydrogenase E1 component: aceE; dihydrolipoyl dehydrogenase: lpdA (HH213_02490), lpdA (HH213_04965), HH213_10245; pyruvate dehydrogenase E2 component (dihydrolipoyllysine-residue acetyltransferase): aceF.
4) Enzyme N6-(dihydrolipoyl)lysine <=> Enzyme N6-(lipoyl)lysine. Enzyme N6-(dihydrolipoyl)lysine + NAD+ <=> Enzyme N6-(lipoyl)lysine + NADH + H+ (R07618, EC 1.8.1.4). Catalysed by dihydrolipoyl dehydrogenase: lpdA, HH213_10245.

[Reaction sequence 2]
1) Octanoyl-[acp] => [Lipoyl-carrier protein E2]-N6-octanoyl-L-lysine. Octanoyl-[acp] + Lipoyl-carrier protein E2 <=> [Lipoyl-carrier protein E2]-N6-octanoyl-L-lysine + Acyl-carrier protein (R12427, EC 2.3.1.181). Catalysed by lipoyl(octanoyl) transferase: lipB (HH213_10780).
2) [Lipoyl-carrier protein E2]-N6-octanoyl-L-lysine => Enzyme N6-(dihydrolipoyl)lysine. [Lipoyl-carrier protein E2]-N6-octanoyl-L-lysine + [Fe-S] cluster scaffold protein carrying a [4Fe-4S]2+ cluster + 2 S-Adenosyl-L-methionine + 2 Reduced [2Fe-2S] ferredoxin + 8 H+ <=> Enzyme N6-(dihydrolipoyl)lysine + [Fe-S] cluster scaffold protein + 2 Hydrogen sulfide + 4 Fe2+ + 2 L-Methionine + 2 5'-Deoxyadenosine + 2 Oxidized [2Fe-2S] ferredoxin (R12423, EC 2.8.1.8). Catalysed by lipoyl synthase: lipA (HH213_10775).
3) From the substrate of step 1: Octanoyl-[acp] => [Glycine cleavage system H]-N6-octanoyl-L-lysine. Octanoyl-[acp] + Glycine cleavage system H <=> [Glycine cleavage system H]-N6-octanoyl-L-lysine + Acyl-carrier protein (R12428, EC 2.3.1.181). Catalysed by lipoyl(octanoyl) transferase: lipB.
4) [Glycine cleavage system H]-N6-octanoyl-L-lysine => Dihydrolipoylprotein. [Glycine cleavage system H]-N6-octanoyl-L-lysine + [Fe-S] cluster scaffold protein carrying a [4Fe-4S]2+ cluster + 2 S-Adenosyl-L-methionine + 2 Reduced [2Fe-2S] ferredoxin + 8 H+ <=> Dihydrolipoylprotein + [Fe-S] cluster scaffold protein + 2 Hydrogen sulfide + 4 Fe2+ + 2 L-Methionine + 2 5'-Deoxyadenosine + 2 Oxidized [2Fe-2S] ferredoxin (R12424, EC 2.8.1.8). Catalysed by lipoyl synthase: lipA.

[Reaction sequence 3]
1) Glycine + Lipoylprotein <=> [Protein]-S8-aminomethyldihydrolipoyllysine + CO2 (R03425, EC 1.4.4.2). Catalysed by glycine cleavage system P protein (glycine dehydrogenase): gcvP (HH213_27575).
2) [Protein]-S8-aminomethyldihydrolipoyllysine + Tetrahydrofolate <=> Dihydrolipoylprotein + 5,10-Methylenetetrahydrofolate + Ammonia (R04125, EC 2.1.2.10). Catalysed by glycine cleavage system T protein (aminomethyltransferase): gcvT (HH213_27565).
3) Dihydrolipoylprotein <=> Lipoylprotein. Dihydrolipoylprotein + NAD+ <=> Lipoylprotein + NADH + H+ (R03815, EC 1.8.1.4). Catalysed by dihydrolipoyl dehydrogenase: lpdA, HH213_10245.
4) From the substrate of step 2: Glycine + Tetrahydrofolate => Ammonia + 5,10-Methylenetetrahydrofolate. Glycine + Tetrahydrofolate + NAD+ <=> 5,10-Methylenetetrahydrofolate + Ammonia + CO2 + NADH + H+ (R01221, EC 1.4.1.27). Catalysed by glycine cleavage system P protein (glycine dehydrogenase): gcvP; dihydrolipoyl dehydrogenase: lpdA, HH213_10245; glycine cleavage system T protein (aminomethyltransferase): gcvT; glycine cleavage system H protein: gcvH (HH213_27570).

[Further reactions]
* 2-Oxoglutarate + Thiamin diphosphate => 3-Carboxy-1-hydroxypropyl-ThPP. 2-Oxoglutarate + Thiamin diphosphate <=> 3-Carboxy-1-hydroxypropyl-ThPP + CO2 (R00621, EC 1.2.4.2). Catalysed by 2-oxoglutarate dehydrogenase E1 component: HH213_02505.
* 3-Carboxy-1-hydroxypropyl-ThPP + Enzyme N6-(lipoyl)lysine <=> [Dihydrolipoyllysine-residue succinyltransferase] S-succinyldihydrolipoyllysine + Thiamin diphosphate (R03316, EC 1.2.4.2). Catalysed by 2-oxoglutarate dehydrogenase E1 component: HH213_02505.
* [Dihydrolipoyllysine-residue succinyltransferase] S-glutaryldihydrolipoyllysine => Enzyme N6-(dihydrolipoyl)lysine + Glutaryl-CoA. Glutaryl-CoA + Enzyme N6-(dihydrolipoyl)lysine <=> CoA + [Dihydrolipoyllysine-residue succinyltransferase] S-glutaryldihydrolipoyllysine (R02571, EC 2.3.1.61). Catalysed by 2-oxoglutarate dehydrogenase E2 component (dihydrolipoamide succinyltransferase): odhB (HH213_02500).
* [Dihydrolipoyllysine-residue succinyltransferase] S-succinyldihydrolipoyllysine => Succinyl-CoA + Enzyme N6-(dihydrolipoyl)lysine. Succinyl-CoA + Enzyme N6-(dihydrolipoyl)lysine <=> CoA + [Dihydrolipoyllysine-residue succinyltransferase] S-succinyldihydrolipoyllysine (R02570, EC 2.3.1.61). Catalysed by 2-oxoglutarate dehydrogenase E2 component (dihydrolipoamide succinyltransferase): odhB.

Name of this pathway: Lipoic acid metabolism - Duganella dendranthematis
KEGG pathway dug00785
Class: Metabolism > Metabolism of cofactors and vitamins

[Modules complete in this genome]
* Glycine cleavage system (M00621)
* Pyruvate oxidation, pyruvate => acetyl-CoA (M00307)
* Lipoic acid biosynthesis, plants and bacteria, octanoyl-ACP => dihydrolipoyl-E2/H (M00881)
